Organism: Salvia bowleyana
Source: MapMan bin assignment (PLAZA 5.0)

Genes assigned to this bin (2):
- SalBow5G2001
- SalBow5G0870

MapMan bin: DNA damage response > homologous recombination repair (HR) > Smc5-Smc6 complex > NSE2-SMC5-SMC6 subcomplex > component SMC5
Identifier: 14.3.6.1.1
Parent bin: DNA damage response > homologous recombination repair (HR) > Smc5-Smc6 complex > NSE2-SMC5-SMC6 subcomplex
